Photobacterium_phosphoreum_S39_bc34 (TheMEMOLab/SalmonMicrobialGenomeAtlas_SMGA): Vitamin B12 metabolism
Organism: Photobacterium phosphoreum
17 reactions and 12 genes.

reaction | equation | compartment | EC | gene rule | PMID
CBIAT: Cobinamide adenyltransferase | ATP + Cobinamide + H+ <-> Adenosyl cobinamide + triphosphate(5-) | cytosol | 2.5.1.17 | Photobacterium_phosphoreum_S39_bc34__testmultiplegenomes.RAST.CDS.1844 or Photobacterium_phosphoreum_S39_bc34__testmultiplegenomes.RAST.CDS.2823 | -
ADOCBIK: Adenosyl cobinamide kinase | Adenosyl cobinamide + ATP -> Adenosyl cobinamide phosphate + ADP + H+ | cytosol | 2.7.1.156 | Photobacterium_phosphoreum_S39_bc34__testmultiplegenomes.RAST.CDS.762 | -
ACBIPGT: Adenosyl cobinamide phosphate guanyltransferase | Adenosyl cobinamide phosphate + GTP + H+ -> Adenosine-GDP-cobinamide + Diphosphate | cytosol | 2.7.7.62 | - | -
ADOCBLS: Adenosylcobalamin 5-phosphate synthase | Adenosine-GDP-cobinamide + N1-(alpha-D-ribosyl)-5,6-dimethylbenzimidazole -> Adenosylcobalamin + GMP + H+ | cytosol | 2.7.8.26 | - | -
CBLAT: cob(I)alamin adenosyltransferase | ATP + Cob(I)alamin + H+ <-> Adenosylcobalamin + triphosphate(5-) | cytosol | 2.5.1.17 | Photobacterium_phosphoreum_S39_bc34__testmultiplegenomes.RAST.CDS.1844 or Photobacterium_phosphoreum_S39_bc34__testmultiplegenomes.RAST.CDS.2823 | -
ADOCBIK2: Adenosyl cobinamide kinase (GTP) | Adenosyl cobinamide + GTP -> Adenosyl cobinamide phosphate + GDP + H+ | cytosol | - | Photobacterium_phosphoreum_S39_bc34__testmultiplegenomes.RAST.CDS.762 | -
CPPPGO2: Oxygen Independent coproporphyrinogen-III oxidase | 2 S-Adenosyl-L-methionine + Coproporphyrinogen III -> 2 CO2 + 2 5-Deoxyadenosine + 2 L-methionine + Protoporphyrinogen IX | cytosol | 1.3.98.3, 1.3.99.22 | Photobacterium_phosphoreum_S39_bc34__testmultiplegenomes.RAST.CDS.1734 | -
PPPGO3: protoporphyrinogen oxidase (anaerobic) | 3 Fumarate + Protoporphyrinogen IX -> Protoporphyrin + 3 Succinate | cytosol | 1.3.3.4 | Photobacterium_phosphoreum_S39_bc34__testmultiplegenomes.RAST.CDS.1871 | -
CYRDAAT: cob(I)yrinic acid a,c-diamide adenosyltransferase | ATP + Cob(I)yrinate a,c diamide + H+ -> Adenosyl cobyrinate diamide + triphosphate(5-) | cytosol | 2.5.1.17 | Photobacterium_phosphoreum_S39_bc34__testmultiplegenomes.RAST.CDS.1844 or Photobacterium_phosphoreum_S39_bc34__testmultiplegenomes.RAST.CDS.2823 | -
ADCYRS: adenosylcobyric acid synthase (glutamine-hydrolysing) | Adenosyl cobyrinate diamide + 4 ATP + 4 L-glutamine + 4 H2O -> adenosyl-cobyric acid + 4 ADP + 4 L-glutamate + 4 H+ + 4 phosphate | cytosol | 6.3.5.10 | Photobacterium_phosphoreum_S39_bc34__testmultiplegenomes.RAST.CDS.3358 or Photobacterium_phosphoreum_S39_bc34__testmultiplegenomes.RAST.CDS.3357 | -
ADCPS1: adenosylcobinamide-phosphate synthase | adenosyl-cobyric acid + 1-Aminopropan-2-ol + ATP -> Adenosyl cobinamide + ADP + H+ + phosphate | cytosol | 6.3.1.10 | Photobacterium_phosphoreum_S39_bc34__testmultiplegenomes.RAST.CDS.1429 | -
ADCPS2: adenosylcobinamide-phosphate synthase | adenosyl-cobyric acid + D-1-Aminopropan-2-ol O-phosphate + ATP -> Adenosyl cobinamide phosphate + ADP + H+ + phosphate | cytosol | 6.3.1.10 | Photobacterium_phosphoreum_S39_bc34__testmultiplegenomes.RAST.CDS.1429 | -
RZ5PP: alpha-ribazole 5-phosphate phosphatase | N1-(5-Phospho-alpha-D-ribosyl)-5,6-dimethylbenzimidazole + H2O -> phosphate + N1-(alpha-D-ribosyl)-5,6-dimethylbenzimidazole | cytosol | 3.1.3.73 | - | -
UPP3MT3: S adenosyl L methionine uroporphyrinogen III C methyltransferase | S-Adenosyl-L-methionine + Uroporphyrinogen III <-> S-Adenosyl-L-homocysteine + H+ + Precorrin 1 | cytosol | - | Photobacterium_phosphoreum_S39_bc34__testmultiplegenomes.RAST.CDS.1574 or Photobacterium_phosphoreum_S39_bc34__testmultiplegenomes.RAST.CDS.1002 or Photobacterium_phosphoreum_S39_bc34__testmultiplegenomes.RAST.CDS.23 | -
P1CM: S adenosyl L methionine precorrin 1 C methyltransferase | S-Adenosyl-L-methionine + Precorrin 1 <-> S-Adenosyl-L-homocysteine + dihydrosirohydrochlorin | cytosol | - | Photobacterium_phosphoreum_S39_bc34__testmultiplegenomes.RAST.CDS.23 or Photobacterium_phosphoreum_S39_bc34__testmultiplegenomes.RAST.CDS.1002 or Photobacterium_phosphoreum_S39_bc34__testmultiplegenomes.RAST.CDS.1574 | -
SHCHD2: sirohydrochlorin dehydrogenase (NAD) | dihydrosirohydrochlorin + NAD+ -> H+ + NADH + sirohydrochlorin | cytosol | 1.3.1.76 | Photobacterium_phosphoreum_S39_bc34__testmultiplegenomes.RAST.CDS.1574 or Photobacterium_phosphoreum_S39_bc34__testmultiplegenomes.RAST.CDS.3535 | -
SHCHF: sirohydrochlorin ferrochelatase | Fe2+ + sirohydrochlorin -> 3 H+ + Siroheme | cytosol | 4.99.1.4 | Photobacterium_phosphoreum_S39_bc34__testmultiplegenomes.RAST.CDS.3535 or Photobacterium_phosphoreum_S39_bc34__testmultiplegenomes.RAST.CDS.1574 | -